L-phenylalanine biosynthesis in Vibrio genomosp. F6 str. FF-238

Class: Amino-acid biosynthesis. Proteins placed by automatic annotation (unreviewed entries).

Sub-pathway: phenylpyruvate from prephenate
Step 1 of 1: prephenate dehydratase (EC 4.2.1.51); chorismate mutase (EC 5.4.99.5). Genes: A130_10900 (A0A1E5D7P7)
  prephenate + H(+) = 3-phenylpyruvate + CO2 + H2O [RHEA:21648]
  chorismate = prephenate [RHEA:13897]
